# Efnb1
Organism: Mus musculus (translated from human by orthology)
Identifier: P52795
Protein name: Ephrin-B1

Regulation collected from pathway and interaction resources:
Ephb1 (Ephrin type-B receptor 1) acts on Efnb1 [CellCall, HPMR, HPRD, PhosphoPoint, Ramilowski2015, Wang; PMID 9330863, 11713248, 10669731, 12223469]
Ephb2 (Ephrin type-B receptor 2) acts on Efnb1 [CellCall, HPMR, HPRD, PhosphoPoint, Ramilowski2015, Wang, phosphoELM; PMID 9330863, 8878483, 11466320, 11983165]
Src (Proto-oncogene tyrosine-protein kinase Src) activates Efnb1 [Cellinker, HPRD, Li2012, PhosphoPoint, REACH, SPIKE, Wang; PMID 22279592, 8878483, 17591954, 16189514]
Erbb2 (Receptor tyrosine-protein kinase erbB-2) acts on Efnb1 [HINT, IntAct, Ramilowski2015; PMID 22279592, 33961781]
Ptpn13 activates Efnb1 [HPRD, PDZBase, SIGNOR, Wang; PMID 9920925, 23811940]
Cldn4 (Claudin-4) acts on Efnb1 [Cellinker; PMID 16211011]
Dag1 (Dystroglycan 1) acts on Efnb1 [Cellinker; PMID 32589946]
Epha4 (Ephrin type-A receptor 4) acts on Efnb1 [Baccin2019, connectomeDB2020; PMID 9330863]
Ephb3 (Ephrin type-B receptor 3) acts on Efnb1 [CellCall, HPMR, Ramilowski2015, Wang; PMID 9330863]
Ephb4 (Ephrin type-B receptor 4) acts on Efnb1 [CellCall, Ramilowski2015; PMID 22660185]
Signalling regulators without a cited paper, each activates Efnb1: Blk, Fgr, Fyn, Hck, Lck, Lyn, Yes1 [Wang]
Signalling regulators without a cited paper, each acts on Efnb1: Ephb6 [Ramilowski2015]
Phosphorylation at Tyr316 by Ephb2 [KEA; PMID 11466320, 11983165]
Phosphorylation at Tyr323 by Src [PhosphoSite]
Phosphorylation at Tyr328 by Src [PhosphoSite]
Binding partners, no direction known: Dvl1 [SPIKE; PMID 16362052, 19005214]; Efnb1 [HINT, HPRD; PMID 10197531, 31862858, 9883737]; Gm49486 [HINT, HPRD; PMID 33961781, 9883737]; Tiam1 [HPRD, Wang; PMID 14988728]